Pathway: Nicotinate and nicotinamide metabolism - Lysobacter arenosi
KEGG pathway lare00760
Organism: Lysobacter arenosi (Prokaryotes > Bacteria > other Gammaproteobacteria > Lysobacter)
The steps and any description are KEGG's general ones. This genome's genes are matched to them by orthology.
Only part of this genome's gene assignments is listed here.
Class: Metabolism > Metabolism of cofactors and vitamins

NAD biosynthesis, aspartate => quinolinate => NAD (module M00115, partly present):
1) L-Aspartate => Iminoaspartate. Reaction R00481 or R07410 or R07407.
2) Iminoaspartate => Quinolinate. Reaction R04292.
3) Quinolinate => Nicotinate D-ribonucleotide. Nicotinate D-ribonucleotide + Diphosphate + CO2 <=> Quinolinate + 5-Phospho-alpha-D-ribose 1-diphosphate (R03348, EC 2.4.2.19). Catalysed by nicotinate-nucleotide pyrophosphorylase (carboxylating): nadC (HIV01_000765).
4) Nicotinate D-ribonucleotide <=> Deamino-NAD+. ATP + Nicotinate D-ribonucleotide <=> Diphosphate + Deamino-NAD+ (R03005, EC 2.7.7.18). Catalysed by nicotinate-nucleotide adenylyltransferase: nadD (HIV01_007660).
5) Deamino-NAD+ => NAD+. ATP + Deamino-NAD+ + L-Glutamine + H2O <=> AMP + Diphosphate + NAD+ + L-Glutamate (R00257, EC 6.3.5.1). Catalysed by NAD+ synthase (glutamine-hydrolysing): HIV01_009745.

Further reactions:
- Nicotinate D-ribonucleotide => Nicotinate D-ribonucleoside. Nicotinate D-ribonucleotide + H2O <=> Nicotinate D-ribonucleoside + Orthophosphate (R03346, EC 3.1.3.5). Catalysed by 5'-nucleotidase: HIV01_003970; 5'/3'-nucleotidase: surE (HIV01_007935).
- Deamino-NAD+ => Nicotinate D-ribonucleotide. Deamino-NAD+ + H2O <=> AMP + Nicotinate D-ribonucleotide (R03004, EC 3.6.1.9). Catalysed by nucleoside triphosphate diphosphatase: mazG (HIV01_009310).
- NAD+ => Nicotinamide D-ribonucleotide. NAD+ + H2O <=> AMP + Nicotinamide D-ribonucleotide (R00103, EC 3.6.1.9). Catalysed by nucleoside triphosphate diphosphatase: mazG.
- Nicotinamide D-ribonucleotide <=> NAD+. ATP + Nicotinamide D-ribonucleotide <=> Diphosphate + NAD+ (R00137, EC 2.7.7.18). Catalysed by nicotinate-nucleotide adenylyltransferase: nadD.
- NAD+ => NADP+. ATP + NAD+ <=> ADP + NADP+ (R00104, EC 2.7.1.23). Catalysed by NAD+ kinase: HIV01_003965.
- NAD+ <=> NADP+. NADPH + NAD+ + H+ <=> NADP+ + NADH + H+ (R13176, EC 7.1.1.1). Catalysed by proton-translocating NAD(P)+ transhydrogenase subunit alpha: HIV01_009050, HIV01_009070; proton-translocating NAD(P)+ transhydrogenase subunit beta: HIV01_009045.
- Nicotinamide D-ribonucleotide => Nicotinate D-ribonucleotide. Nicotinamide D-ribonucleotide + H2O <=> Nicotinate D-ribonucleotide + Ammonia (R02322, EC 3.5.1.42). Catalysed by nicotinamide-nucleotide amidase: HIV01_002660.
- Nicotinamide D-ribonucleotide => Nicotinamide-beta-riboside. Nicotinamide D-ribonucleotide + H2O <=> Nicotinamide-beta-riboside + Orthophosphate (R02323, EC 3.1.3.5). Catalysed by 5'-nucleotidase: HIV01_003970; 5'/3'-nucleotidase: surE.
